Organism: Methylobacter tundripaludum SV96. Proteins placed by automatic annotation (unreviewed entries).

Sub-pathway: L-methionine from S-methyl-5-thio-alpha-D-ribose 1-phosphate
Step 1 of 6: S-methyl-5-thioribose-1-phosphate isomerase (EC 5.3.1.23). Genes: mtnA (Mettu_3860, G3J0I9)
  5-(methylsulfanyl)-alpha-D-ribose 1-phosphate = 5-(methylsulfanyl)-D-ribulose 1-phosphate [RHEA:19989]
  5-deoxy-alpha-D-ribose 1-phosphate = 5-deoxy-D-ribulose 1-phosphate [RHEA:61296]
Step 2 of 6: methylthioribulose 1-phosphate dehydratase (EC 4.2.1.109). Genes: mtnB (Mettu_2016, G3IXB6)
  5-(methylsulfanyl)-D-ribulose 1-phosphate = 5-methylsulfanyl-2,3-dioxopentyl phosphate + H2O [RHEA:15549]
Step 3 of 6: acireductone synthase (EC 3.1.3.77). Genes: mtnC (Mettu_2014, G3IXB4)
  5-methylsulfanyl-2,3-dioxopentyl phosphate + H2O = 1,2-dihydroxy-5-(methylsulfanyl)pent-1-en-3-one + phosphate [RHEA:21700]
Step 5 of 6: acireductone dioxygenase (Ni(2+)-requiring) (EC 1.13.11.53); acireductone dioxygenase (Fe(2+)-requiring) (EC 1.13.11.54). Genes: mtnD (Mettu_2015, G3IXB5)
  1,2-dihydroxy-5-(methylsulfanyl)pent-1-en-3-one + O2 = 3-(methylsulfanyl)propanoate + CO + formate + 2 H(+) [RHEA:14161]
  1,2-dihydroxy-5-(methylsulfanyl)pent-1-en-3-one + O2 = 4-methylsulfanyl-2-oxobutanoate + formate + 2 H(+) [RHEA:24504]

Pathway: L-methionine biosynthesis via salvage pathway (amino-acid biosynthesis) in Methylobacter tundripaludum SV96.
